Organism: Paenibacillus algicola. Proteins placed by automatic annotation (unreviewed entries).

Sub-pathway: iminoaspartate from L-aspartate (oxidase route)
Step 1 of 1: L-aspartate oxidase (EC 1.4.3.16). Genes: E6C60_0061 (A0A4P8XKT9)
  L-aspartate + O2 = iminosuccinate + H2O2 [RHEA:25876]

Sub-pathway: nicotinate D-ribonucleotide from nicotinate
Step 1 of 1: nicotinate phosphoribosyltransferase (EC 6.3.4.21). Genes: E6C60_2415 (A0A4P8XKA8)
  5-phospho-alpha-D-ribose 1-diphosphate + nicotinate + ATP + H2O = nicotinate beta-D-ribonucleotide + ADP + phosphate + diphosphate [RHEA:36163]

Sub-pathway: quinolinate from iminoaspartate
Step 1 of 1: quinolinate synthase (EC 2.5.1.72). Genes: nadA (E6C60_0060, A0A4P8XF60)
  iminosuccinate + dihydroxyacetone phosphate = quinolinate + phosphate + 2 H2O + H(+) [RHEA:25888]

Sub-pathway: nicotinate D-ribonucleotide from quinolinate
Step 1 of 1: nicotinate-nucleotide diphosphorylase (carboxylating) (EC 2.4.2.19). Genes: E6C60_0062 (A0A4P8XH98)
  nicotinate beta-D-ribonucleotide + CO2 + diphosphate = quinolinate + 5-phospho-alpha-D-ribose 1-diphosphate + 2 H(+) [RHEA:12733]

Sub-pathway: deamido-NAD(+) from nicotinate D-ribonucleotide
Step 1 of 1: nicotinate-nucleotide adenylyltransferase (EC 2.7.7.18). Genes: nadD (E6C60_1415, A0A4P8XKZ5)
  nicotinate beta-D-ribonucleotide + ATP + H(+) = deamido-NAD(+) + diphosphate [RHEA:22860]

Sub-pathway: NAD(+) from deamido-NAD(+) (ammonia route)
Step 1 of 1: NAD(+) synthase (EC 6.3.1.5). Genes: nadE (E6C60_0625, A0A4P8XFW3)
  deamido-NAD(+) + NH4(+) + ATP = AMP + diphosphate + NAD(+) + H(+) [RHEA:21188]

Pathway: NAD(+) biosynthesis (cofactor biosynthesis) in Paenibacillus algicola.
